Aromatic amino acid biosynthesis in Peptoclostridium acidaminophilum DSM 3953

Genome GCF_000597865.1 (Clostridia); 18 of 23 orthologous groups present.

- AroGA, 3-deoxy-D-arabino-heptulosonate 7-phosphate (DAHP) synthase (COG2876; EC 2.5.1.54): EAL2_RS00425 (WP_025434476.1, 337 aa)
- AroG1, 3-deoxy-D-arabino-heptulosonate 7-phosphate (DAHP) synthase (COG0722; EC 2.5.1.54): EAL2_RS13880 (WP_025436958.1, 341 aa), EAL2_RS13900 (WP_025436962.1, 341 aa)
- AroB, 3-dehydroquinate synthetase (COG0337; EC 4.2.3.4): EAL2_RS00435 (WP_025434478.1, 352 aa)
- AroQ, 3-dehydroquinate dehydratase (COG0757; EC 4.2.1.10): EAL2_RS00460 (WP_025434483.1, 142 aa)
- AroE, Shikimate 5-dehydrogenase (COG0169; EC 1.1.1.25): EAL2_RS00455 (WP_025434482.1, 271 aa)
- AroK, Shikimate kinase (COG0703; EC 2.7.1.71): EAL2_RS07480 (WP_025435780.1, 173 aa)
- AroA, 5-enolpyruvylshikimate-3-phosphate synthase (COG0128; EC 2.5.1.19): EAL2_RS00440 (WP_025434479.1, 430 aa)
- AroC, Chorismate synthase (COG0082; EC 4.2.3.5): EAL2_RS00445 (WP_025434480.1, 361 aa)
- PheA, Chorismate mutase (COG1605; EC 5.4.99.5): EAL2_RS00450 (WP_025434481.1, 370 aa)
- PheA2, Prephenate dehydratase (COG0077; EC 4.2.1.51): EAL2_RS00450 (WP_025434481.1, 370 aa)
- TyrA, Prephenate dehydrogenase (COG0287; EC 1.3.1.12): EAL2_RS00430 (WP_038601560.1, 287 aa)
- TrpE, Anthranilate/para-aminobenzoate synthases component I (COG0147): EAL2_RS06485 (WP_038601885.1, 456 aa), EAL2_RS12680 (WP_041693213.1, 474 aa)
- PabA, Anthranilate/para-aminobenzoate synthase component II (glutamine amidotransferase) (COG0512): EAL2_RS06490 (WP_025435586.1, 194 aa), EAL2_RS12685 (WP_025436732.1, 190 aa)
- TrpD, Anthranilate phosphoribosyltransferase glycosyltransferase domain (COG0547; EC 2.4.2.18): EAL2_RS12690 (WP_025436733.1, 339 aa)
- TrpF, Phosphoribosylanthranilate isomerase (COG0135; EC 5.3.1.24): EAL2_RS12700 (WP_041693214.1, 195 aa)
- TrpC, Indole-3-glycerol phosphate synthase (COG0134; EC 4.1.1.48): EAL2_RS12695 (WP_025436734.1, 257 aa)
- TrpA, Tryptophan synthase alpha chain (COG0159; EC 4.2.1.20): EAL2_RS12710 (WP_025436735.1, 263 aa)
- TrpB, Tryptophan synthase beta chain (COG0133; EC 4.2.1.20): EAL2_RS12705 (WP_041693215.1, 399 aa)
Not found in this genome: AroG2 (COG3200), AroD (COG0710), AroK2 (COG1685), AroH (COG4401), TrpB2 (COG1350)
